L-asparagine biosynthesis II

Organism: Linum usitatissimum
Source: FlaxCyc enzyme list, placed on PMN pathways by enzyme name (computationally predicted pathway/genome database)

Identifier: ASPARAGINESYN-PWY
Synonyms: L-asparagine - L-aspartate pathway
Pathway class: L-asparagine Biosynthesis
Part of: superpathway of L-asparagine biosynthesis
Evidence in the reference record: experimental

Steps:
1. ATP + L-aspartate + ammonium => diphosphate + AMP + L-asparagine + H+ (EC 6.3.1.1; ASNSYNA-RXN)
   enzyme: asparagine synthetase, encoded by LUS10042281.G, LUS10004643.G, LUS10024052.G, LUS10026376.G, LUS10026379.G, LUS10041698.G, LUS10031870.G, LUS10026669.G, LUS10031300.G

Genes (9): LUS10042281.G, LUS10004643.G, LUS10024052.G, LUS10026376.G, LUS10026379.G, LUS10041698.G, LUS10031870.G, LUS10026669.G, LUS10031300.G
